A KEGG organism pathway
Organism: Staphylococcus piscifermentans (Prokaryotes > Bacteria > Bacilli > Staphylococcus)
Genes are placed on KEGG's reference pathway by orthology. The organism may not use every step.

Reaction sequence 1
(1) D-Galactose <=> alpha-D-Galactose (R10619, EC 5.1.3.3). Catalysed by aldose 1-epimerase: galM (SAMEA4384060_0694).
(2) alpha-D-Galactose => alpha-D-Galactose 1-phosphate. ATP + alpha-D-Galactose <=> ADP + alpha-D-Galactose 1-phosphate (R01092, EC 2.7.1.6). Catalysed by galactokinase: galK (SAMEA4384060_0757).
(3) alpha-D-Galactose 1-phosphate + UDP-glucose <=> UDP-alpha-D-galactose + D-Glucose 1-phosphate. UDP-glucose + alpha-D-Galactose 1-phosphate <=> D-Glucose 1-phosphate + UDP-alpha-D-galactose (R00955, EC 2.7.7.12). Catalysed by UDPglucose--hexose-1-phosphate uridylyltransferase: galT (SAMEA4384060_0759).
(4) UDP-alpha-D-galactose <=> UDP-glucose. UDP-glucose <=> UDP-alpha-D-galactose (R00291, EC 5.1.3.2). Catalysed by UDP-glucose 4-epimerase: strE (SAMEA4384060_0386), galE_1 (SAMEA4384060_0482), galE_2 (SAMEA4384060_0758).

Further reactions
  D-Tagatose 6-phosphate <=> D-Tagatose 1,6-bisphosphate. D-Tagatose 6-phosphate + ATP <=> D-Tagatose 1,6-bisphosphate + ADP (R03236, EC 2.7.1.11, 2.7.1.144). Catalysed by 6-phosphofructokinase 1: pfk (SAMEA4384060_1259); tagatose 6-phosphate kinase: lacC (SAMEA4384060_1892).
  D-Tagatose 1,6-bisphosphate <=> Glycerone phosphate + D-Glyceraldehyde 3-phosphate (R01069, EC 4.1.2.40). Catalysed by tagatose 1,6-diphosphate aldolase: lacD (SAMEA4384060_1893).
  D-Tagatose 6-phosphate <=> D-Tagatose 1,6-bisphosphate. CTP + D-Tagatose 6-phosphate <=> CDP + D-Tagatose 1,6-bisphosphate (R03237, EC 2.7.1.11). Catalysed by 6-phosphofructokinase 1: pfk.
  D-Tagatose 6-phosphate <=> D-Tagatose 1,6-bisphosphate. UTP + D-Tagatose 6-phosphate <=> UDP + D-Tagatose 1,6-bisphosphate (R03238, EC 2.7.1.11). Catalysed by 6-phosphofructokinase 1: pfk.
  D-Tagatose 6-phosphate <=> D-Tagatose 1,6-bisphosphate. ITP + D-Tagatose 6-phosphate <=> IDP + D-Tagatose 1,6-bisphosphate (R03239, EC 2.7.1.11). Catalysed by 6-phosphofructokinase 1: pfk.
  Lactose => alpha-D-Glucose + D-Galactose. Lactose + H2O <=> alpha-D-Glucose + D-Galactose (R01678, EC 3.2.1.23). Catalysed by beta-galactosidase: lacH (SAMEA4384060_0561).
  alpha-D-Glucose <=> alpha-D-Glucose 6-phosphate. ATP + alpha-D-Glucose <=> ADP + alpha-D-Glucose 6-phosphate (R01786, EC 2.7.1.2). Catalysed by glucokinase: glcA_1 (SAMEA4384060_1399).
  Lactose => Lactose 6'-phosphate. Protein N(pi)-phospho-L-histidine + Lactose <=> Protein histidine + Lactose 6'-phosphate (R04393, EC 2.7.1.207). Catalysed by lactose PTS system EIIA component: lacF (SAMEA4384060_1897); lactose PTS system EIICB component: lacE (SAMEA4384060_1896).
  Lactose 6'-phosphate => D-Galactose 6-phosphate. Lactose 6'-phosphate + H2O <=> beta-D-Glucose + D-Galactose 6-phosphate (R03256, EC 3.2.1.85). Catalysed by 6-phospho-beta-galactosidase: lacG (SAMEA4384060_1895).
  D-Galactose 6-phosphate <=> D-Tagatose 6-phosphate (R03240, EC 5.3.1.26). Catalysed by galactose-6-phosphate isomerase: lacA (SAMEA4384060_1890), lacB (SAMEA4384060_1891).
  Galactan => D-Galactose. Galactan + H2O <=> D-Galactose + Galactan (R01105, EC 3.2.1.23). Catalysed by beta-galactosidase: lacH.
  Sucrose => D-Glucose + D-Fructose. Sucrose + H2O <=> D-Fructose + D-Glucose (R00801, EC 3.2.1.20, 3.2.1.26). Catalysed by alpha-glucosidase: malL_1 (SAMEA4384060_0163); beta-fructofuranosidase: scrB_1 (SAMEA4384060_0364), scrB_2 (SAMEA4384060_0996).
  Raffinose => Melibiose. Raffinose + H2O <=> Melibiose + D-Fructose (R02410, EC 3.2.1.26). Catalysed by beta-fructofuranosidase: scrB_1, scrB_2.
  Stachyose => D-Gal alpha 1->6D-Gal alpha 1->6D-Glucose. Stachyose + H2O <=> D-Gal alpha 1->6D-Gal alpha 1->6D-Glucose + D-Fructose (R03635, EC 3.2.1.26). Catalysed by beta-fructofuranosidase: scrB_1, scrB_2.
  D-Glucose 1-phosphate <=> UDP-glucose. UTP + D-Glucose 1-phosphate <=> Diphosphate + UDP-glucose (R00289, EC 2.7.7.9). Catalysed by UTP--glucose-1-phosphate uridylyltransferase: gtaB_1 (SAMEA4384060_0359), galU (SAMEA4384060_0438), gtaB_2 (SAMEA4384060_0505).
  D-Glucose 1-phosphate <=> alpha-D-Glucose 6-phosphate (R00959, EC 5.4.2.2). Catalysed by phosphoglucomutase: pgcA (SAMEA4384060_1900).

Compounds on the reference map, across all species
UDP-glucose; D-Glucose; UDP-alpha-D-galactose; D-Fructose 6-phosphate; Sucrose; D-Fructose; D-Glucose 1-phosphate; Glycerone phosphate; Glycerol; D-Glyceraldehyde 3-phosphate; D-Galactose; myo-Inositol; D-Mannose; Lactose; alpha-D-Glucose; alpha-D-Galactose 1-phosphate; Raffinose; D-Glyceraldehyde; alpha-D-Glucose 6-phosphate; D-Sorbitol; D-Tagatose; D-Galactonate; alpha-D-Galactose; D-Tagatose 6-phosphate; D-Galactose 6-phosphate; N-Acetyl-D-galactosamine; 2-Dehydro-3-deoxy-D-galactonate; alpha-D-Galactosyl-(1->3)-1D-myo-inositol; 2-Dehydro-3-deoxy-6-phospho-D-galactonate; Stachyose; Galactitol; D-Galactosamine; D-Galactono-1,5-lactone; D-Galactono-1,4-lactone; UDP-alpha-D-galactofuranose; D-Tagatose 1,6-bisphosphate; Lactose 6'-phosphate; Melibiitol; Epimelibiose; 3-beta-D-Galactosyl-sn-glycerol; Melibiose; D-Gal alpha 1->6D-Gal alpha 1->6D-Glucose; Galactan; Galactitol 1-phosphate; N-Acetyl-D-galactosamine 6-phosphate; D-Galactosamine 6-phosphate

This pathway is Galactose metabolism - Staphylococcus piscifermentans.
KEGG pathway spic00052
Class: Metabolism > Carbohydrate metabolism

Modules complete in this genome
  Galactose degradation, Leloir pathway, galactose => alpha-D-glucose-1P (M00632)
  UDP-Gal biosynthesis, Gal => UDP-Gal (M00554)

Related pathways
  Glycolysis / Gluconeogenesis; Pentose phosphate pathway; Pentose and glucuronate interconversions; Fructose and mannose metabolism; Amino sugar and nucleotide sugar metabolism
